One subsystem of Pitalicum (Penicillium-GEMs), a genome-scale metabolic model of Penicillium italicum: 3 reactions and 1 gene.
The model file names no subsystems; reactions are grouped by the subsystem or pathway that their identifiers have in BiGG, VMH, KEGG or MetaCyc, so a group may be only a fragment of its pathway.

reaction | equation | compartment | EC | gene rule | PMID
no name ENZRXN-22794 | S-adenosyl-L-methionine + scutellarein 7-methyl ether => ladanein + S-adenosyl-L-homocysteine + H+ | CCO-CYTOSOL | - | KGO66585.1 | -
no name ENZRXN-22795 | S-adenosyl-L-methionine + cirsimaritin => S-adenosyl-L-homocysteine + H+ + salvigenin | CCO-CYTOSOL | - | KGO66585.1 | -
no name ENZRXN-22798 | genkwanin + S-adenosyl-L-methionine => apigenin-7,4'-dimethyl ether + S-adenosyl-L-homocysteine + H+ | CCO-CYTOSOL | - | KGO66585.1 | -

Subsystem: salvigenin biosynthesis